One subsystem of KBase model GCF_000306725.1, a genome-scale metabolic model of Methanolobus psychrophilus R15: 18 reactions.
The model file names no subsystems; reactions are grouped by the subsystem or pathway that their identifiers have in BiGG, VMH, KEGG or MetaCyc, so a group may be only a fragment of its pathway.

1. phosphoenolpyruvate:D-arabinose-5-phosphate C-(1-carboxyvinyl)transferase (phosphate-hydrolysing, 2-carboxy-2-oxoethyl-forming), EC 2.5.1.55, 4.1.2.16
   H2O + Phosphoenolpyruvate + D-Arabinose5-phosphate -> Phosphate + 3-Deoxy-D-manno-octulosonate8-phosphate  (cytosol)

2. 3-Deoxy-D-manno-octulosonate-8-phosphate 8-phosphohydrolase, EC 3.1.3.45
   H2O + 3-Deoxy-D-manno-octulosonate8-phosphate -> Phosphate + KDO  (cytosol)

3. CTP:3-deoxy-D-manno-octulosonate cytidylyltransferase, EC 2.7.7.38
   CTP + KDO -> PPi + H+ + CMP-KDO  (cytosol)

4. CMP-3-deoxy-D-manno-oct-2-ulosonate:(KDO)-lipid IVA 3-deoxy-D-manno-oct-2-ulosonate transferase, EC 2.4.99.13
   CMP-KDO + KDO-lipid IV(A) -> CMP + H+ + kdo2-lipid iva  (cytosol)

5. Endotoxin Synthesis (lauroyl transferase), EC 2.3.1.-, 2.3.1.241
   kdo2-lipid iva + Dodecanoyl-ACP -> Lauroyl-KDO2-lipid IV(A) + ACP  (cytosol)

6. Endotoxin Synthesis (myristoyl transferase), EC 2.3.1.-
   Lauroyl-KDO2-lipid IV(A) + Myristoyl-ACP -> kdo2-lipid a + ACP  (cytosol)

7. CMP-3-deoxy-D-manno-oct-2-ulosonate:lipid IVA 3-deoxy-D-manno-oct-2-ulosonate transferase, EC 2.4.99.12
   CMP-KDO + Lipid IV(A) -> CMP + H+ + KDO-lipid IV(A)  (cytosol)

8. (R)-3-Hydroxytetradecanoly-[acyl-carrier-protein]:UDP-N-acetyl-glucosamine 3-O-(3-hydroxytetradecanoyl)transferase, EC 2.3.1.129
   UDP-N-acetylglucosamine + H+ + HMA -> UDP-3-O-(beta-hydroxymyristoyl)-N-acetylglucosamine + ACP  (cytosol)

9. UDP-3-O-[(3R)-3-hydroxymyristoyl]-N-acetylglucosamine amidohydrolase, EC 3.5.1.108
   H2O + UDP-3-O-(beta-hydroxymyristoyl)-N-acetylglucosamine -> Acetate + UDP-3-O-(beta-hydroxymyristoyl)-D-glucosamine  (cytosol)

10. (3R)-3-hydroxymyristoyl-[acyl-carrier protein]:UDP-3-O-[(3R)-3-hydroxymyristoyl]-alpha-D-glucosamine N-acetyltransferase, EC 2.3.1.191
   UDP-3-O-(beta-hydroxymyristoyl)-D-glucosamine + HMA -> UDP-2,3-bis(3-hydroxytetradecanoyl)glucosamine + ACP  (cytosol)

11. UDP-2,3-bis[(3R)-3-hydroxymyristoyl]-alpha-D-glucosamine 2,3-bis[(3R)-3-hydroxymyristoyl]-beta-D-glucosaminyl 1-phosphate phosphohydrolase, EC 3.6.1.54
   H2O + UDP-2,3-bis(3-hydroxytetradecanoyl)glucosamine -> 2 H+ + UMP + Lipid X  (cytosol)

12. UDP-2,3-bis(3-hydroxytetradecanoyl)glucosamine:2,3-bis-(3-hydroxytetradecanoyl)-alpha-D-glucosaminyl-1-phosphate 2,3-bis(3-hydroxytetradecanoyl)-glucosaminyltransferase, EC 2.4.1.182
   UDP-2,3-bis(3-hydroxytetradecanoyl)glucosamine + Lipid X -> UDP + Lipid A disaccharide  (cytosol)

13. ATP:2,3,2',3'-tetrakis(3-hydroxytetradecanoyl)-D-glucosaminyl-beta-D-1,6-glucosaminyl-alpha-phosphate 4-O'-phosphotransferase, EC 2.7.1.130
   ATP + Lipid A disaccharide -> ADP + H+ + Lipid IV(A)  (cytosol)

14. D-glycero-beta-D-manno-heptose-7-phosphate aldose-ketose-isomerase, EC 5.3.1.28
   Sedoheptulose7-phosphate -> D-Glycero-D-manno-heptose7-phosphate  (cytosol)

15. ATP:D-glycero-beta-D-manno-heptose 7-phosphate 1-phosphotransferase, EC 2.7.1.167
   ATP + D-Glycero-D-manno-heptose7-phosphate -> ADP + H+ + D-Glycero-D-manno-heptose1-7-bisphosphate  (cytosol)

16. D-glycero-beta-D-manno-heptose 1,7-bisphosphate 7-phosphohydrolase, EC 3.1.3.82
   H2O + D-Glycero-D-manno-heptose1-7-bisphosphate -> Phosphate + D-Glycero-D-manno-heptose1-phosphate  (cytosol)

17. ATP:D-glycero-beta-D-manno-heptose 1-phosphate adenylyltransferase, EC 2.7.7.70
   ATP + D-Glycero-D-manno-heptose1-phosphate -> PPi + ADP-D-glycero-D-manno-heptose  (cytosol)

18. ADP-D-glycero-D-manno-heptose 6-epimerase, EC 5.1.3.20
   ADP-D-glycero-D-manno-heptose -> ADP-L-glycero-D-manno-heptose  (cytosol)

Subsystem: Lipopolysaccharide biosynthesis